Organism: Populus trichocarpa
Source: MapMan bin assignment (PLAZA 5.0)

Genes assigned to this bin (1):
- LOC7480442 (scopoletin 8-hydroxylase)

MapMan bin: Nutrient uptake > metal homeostasis > iron > chelation-based strategy uptake > iron-mobilizing coumarin biosynthesis > scopoletin 8-hydroxylase
Identifier: 25.4.2.2.3.2
Parent bin: Nutrient uptake > metal homeostasis > iron > chelation-based strategy uptake > iron-mobilizing coumarin biosynthesis
